Pathway: Nucleotide excision repair - Draconibacterium halophilum
KEGG pathway drc03420
Organism: Draconibacterium halophilum (Prokaryotes > Bacteria > Bacteroidota > Draconibacterium)
Genes are placed on KEGG's reference pathway by orthology. The organism may not use every step.
Only part of this genome's gene assignments is listed here.
Class: Genetic Information Processing > Replication and repair

Nucleotide excision repair (NER) is a mechanism to recognize and repair bulky DNA damage caused by compounds, environmental carcinogens, and exposure to UV-light. In humans hereditary defects in the NER pathway are linked to at least three diseases: xeroderma pigmentosum (XP), Cockayne syndrome (CS), and trichothiodystrophy (TTD). The repair of damaged DNA involves at least 30 polypeptides within two different sub-pathways of NER known as transcription-coupled repair (TCR-NER) and global genome repair (GGR-NER). TCR refers to the expedited repair of lesions located in the actively transcribed strand of genes by RNA polymerase II (RNAP II). In GGR-NER the first step of damage recognition involves XPC-hHR23B complex together with XPE complex (in prokaryotes, uvrAB complex). The following steps of GGR-NER and TCR-NER are similar.

Genes:
ligA (G0Q07_09735): NAD-dependent DNA ligase LigA [K01972; EC 6.5.1.2]
polA (G0Q07_20020): DNA polymerase I [K02335; EC 2.7.7.7]
uvrA (G0Q07_13045): excinuclease ABC subunit A [K03701]
uvrA (G0Q07_16985): excinuclease ABC subunit A [K03701]
uvrB (G0Q07_15020): excinuclease ABC subunit B [K03702]
uvrC (G0Q07_01785): excinuclease ABC subunit C [K03703]
mfd (G0Q07_00820): transcription-repair coupling factor (superfamily II helicase) [K03723; EC 5.6.2.4]
